Amino acids and related molecules in Bacillus mesonae FJAT 13985
Subsystem of EMBL GEMs Bacillus mesonae FJAT 13985, a genome-scale metabolic model of Bacillus mesonae FJAT 13985. It holds 25 reactions and 23 genes.
The model file names no subsystems; reactions are grouped by the subsystem or pathway that their identifiers have in BiGG, VMH, KEGG or MetaCyc, so a group may be only a fragment of its pathway.

1. Acetylornithine deacetylase, EC 3.5.1.14, 3.5.1.16
   N2-Acetyl-L-ornithine + H2O → Acetate + L Ornithine  (cytosol)
   Genes: WP_066397482.1

2. N6 acetyl LL 2 6 diaminoheptanedioate amidohydrolase
   H2O + N6 Acetyl LL 2 6 diaminopimelate ⇌ LL-2,6-Diaminoheptanedioate + Acetate  (cytosol)
   Genes: WP_066395458.1

3. Ornithine carbamoyltransferase, EC 2.1.3.3
   Carbamoyl phosphate + L Ornithine ⇌ L-Citrulline + H+ + Phosphate  (cytosol)
   Genes: WP_066393985.1

4. Ornithine transaminase, EC 2.6.1.13
   2-Oxoglutarate + L Ornithine → L-Glutamate + L-Glutamate 5-semialdehyde  (cytosol)
   Genes: WP_066386671.1

5. Acetyl L L diaminopimelate aminotransferase
   L-Glutamate + N Acetyl L 2 amino 6 oxopimelate → 2-Oxoglutarate + N6 Acetyl LL 2 6 diaminopimelate  (cytosol)
   Genes: WP_066401074.1

6. Histidinol phosphate transaminase, EC 2.6.1.9
   L-Glutamate + 3-(Imidazol-4-yl)-2-oxopropyl phosphate → 2-Oxoglutarate + H+ + L-Histidinol phosphate  (cytosol)
   Genes: WP_066385024.1 or WP_066387287.1

7. Ornithine transacetylase, EC 2.3.1.35
   N2-Acetyl-L-ornithine + L-Glutamate ⇌ N-Acetyl-L-glutamate + L Ornithine  (cytosol)
   Genes: WP_066393965.1

8. Tetrahydrodipicolinate acetyltransferase, EC 2.3.1.-, 2.3.1.89
   Acetyl-CoA + H2O + 2,3,4,5-Tetrahydrodipicolinate → Coenzyme A + N Acetyl L 2 amino 6 oxopimelate  (cytosol)
   Genes: WP_066401075.1

9. Arginase, EC 3.5.3.1
   L-Arginine + H2O → Urea + L Ornithine  (cytosol)
   Genes: WP_066390269.1

10. D alanyl aminopeptidase, EC 3.4.13.22
   D-Alanyl-D-alanine + H2O → 2 D-Alanine  (extracellular space)
   Genes: WP_066397068.1

11. Dihydroxy acid dehydratase  2 3 dihydroxy 3 methylpentanoate
   (R)-2,3-Dihydroxy-3-methylpentanoate → H2O + R 2 Oxo 3 methylpentanoate  (cytosol)
   Genes: WP_066393291.1

12. Isoleucine dehydrogenase, EC 1.4.1.20, 1.4.1.9
   H2O + L-Isoleucine + Nicotinamide adenine dinucleotide ⇌ H+ + Nicotinamide adenine dinucleotide - reduced + Ammonium + R 2 Oxo 3 methylpentanoate  (cytosol)
   Genes: WP_066385281.1

13. Gamma glutamyltransferase, EC 3.4.19, 3.4.19.13
   Reduced glutathione + H2O ⇌ Cys-Gly + L-Glutamate  (extracellular space)
   Genes: WP_066399158.1

14. 3 hydroxyisobutyrate dehydrogenase
   Nicotinamide adenine dinucleotide + 3-Hydroxy-2-methylpropanoate → H+ + Nicotinamide adenine dinucleotide - reduced + 2R 2 Methyl 3 oxopropanoate  (cytosol)

15. Imidazole glycerol 3 phosphate synthase, EC 2.4.2.-, 4.1.3.-, 4.3.2.
   L-Glutamine + 5-[(5-phospho-1-deoxyribulos-1-ylamino)methylideneamino]-1-(5-phosphoribosyl)imidazole-4-carboxamide → 5-Amino-1-(5-Phospho-D-ribosyl)imidazole-4-carboxamide + D-erythro-1-(Imidazol-4-yl)glycerol 3-phosphate + L-Glutamate + 2 H+  (cytosol)
   Genes: WP_066387278.1

16. Imidazoleglycerol phosphate dehydratase, EC 4.2.1.19
   D-erythro-1-(Imidazol-4-yl)glycerol 3-phosphate + H+ → H2O + 3-(Imidazol-4-yl)-2-oxopropyl phosphate  (cytosol)
   Genes: WP_066387291.1

17. Imidazolonepropionase, EC 3.5.2, 3.5.2.7
   H2O + 4-Imidazolone-5-propanoate → N-Formimidoyl-L-glutamate  (cytosol)
   Genes: WP_066397439.1

18. Methylmalonate semialdehyde dehydrogenase  acylating
   Coenzyme A + Nicotinamide adenine dinucleotide + S Methylmalonate semialdehyde → CO2 + Nicotinamide adenine dinucleotide - reduced + Propanoyl-CoA  (cytosol)
   Genes: WP_066399142.1

19. Phosphoribosyl AMP cyclohydrolase, EC 3.5.4.19
   H+ + H2O + 1-(5-Phosphoribosyl)-AMP → 1-(5-Phosphoribosyl)-5-[(5-phosphoribosylamino)methylideneamino]imidazole-4-carboxamide  (cytosol)
   Genes: WP_066387271.1

20. O succinylhomoserine lyase  methanethiol, EC 4.2.99.9
   O-Succinyl-L-homoserine + Methanethiol → H+ + L-Methionine + Succinate  (cytosol)
   Genes: WP_066386568.1

21. L methionine R oxide  H2O2
   Hydrogen peroxide + L-Methionine → H2O + L methionine R oxide  (cytosol)
   Genes: WP_066400684.1

22. L methionine R oxide reductase  trdrd
   Reduced thioredoxin + L methionine R oxide → H2O + L-Methionine + Oxidized thioredoxin  (cytosol)
   Genes: WP_066400684.1

23. L methionine S oxide reductase  H2O2
   Hydrogen peroxide + L-Methionine → H2O + L Methionine S oxide  (cytosol)
   Genes: WP_066384682.1

24. L methionine S oxide reductase  trdrd, EC 1.8.4.13, 1.8.4.14
   Reduced thioredoxin + L Methionine S oxide → H2O + L-Methionine + Oxidized thioredoxin  (cytosol)
   Genes: WP_066384682.1

25. 2 keto 4 methylthiobutyrate transamination
   L-Aspartate + 2-keto-4-methylthiobutyrate → L-Methionine + Oxaloacetate  (cytosol)
   Genes: WP_066395334.1